FoF1-type ATP synthase in Gibbsiella quercinecans FRB97

Genome GCF_002291425.1 (Gammaproteobacteria); 8 of 12 orthologous groups present.

- AtpA, FoF1-type ATP synthase, alpha subunit (COG0056; EC 7.1.2.2): AWC35_RS11815 (WP_095846511.1, 513 aa)
  ATP + H2O + 4 H(+)(in) = ADP + phosphate + 5 H(+)(out)
- AtpD, FoF1-type ATP synthase, beta subunit (COG0055; EC 7.1.2.2): AWC35_RS11805 (WP_095846509.1, 460 aa)
  ATP + H2O + 4 H(+)(in) = ADP + phosphate + 5 H(+)(out)
- AtpG, FoF1-type ATP synthase, gamma subunit (COG0224; EC 7.1.2.2): AWC35_RS11810 (WP_095846510.1, 287 aa)
  ATP + H2O + 4 H(+)(in) = ADP + phosphate + 5 H(+)(out)
- AtpH, FoF1-type ATP synthase, delta subunit (COG0712; EC 7.1.2.2): AWC35_RS11820 (WP_095846512.1, 177 aa)
  ATP + H2O + 4 H(+)(in) = ADP + phosphate + 5 H(+)(out)
- AtpC, FoF1-type ATP synthase, epsilon subunit (COG0355; EC 7.1.2.2): AWC35_RS11800 (WP_095846508.1, 139 aa)
  ATP + H2O + 4 H(+)(in) = ADP + phosphate + 5 H(+)(out)
- AtpB, FoF1-type ATP synthase, membrane subunit a (COG0356; EC 7.1.2.2): AWC35_RS11835 (WP_095846514.1, 258 aa)
  ATP + H2O + 4 H(+)(in) = ADP + phosphate + 5 H(+)(out)
- AtpF, FoF1-type ATP synthase, membrane subunit b or b' (COG0711; EC 7.1.2.2): AWC35_RS11825 (WP_095846513.1, 156 aa)
  ATP + H2O + 4 H(+)(in) = ADP + phosphate + 5 H(+)(out)
- AtpI, FoF1-type ATP synthase accessory protein AtpI (COG3312; EC 7.1.2.2): AWC35_RS11840 (WP_095846515.1, 127 aa)
  ATP + H2O + 4 H(+)(in) = ADP + phosphate + 5 H(+)(out)
Not found in this genome: AtpE (COG0636), AtpZ (COG5336), Atp1 (COG5756), AtpR (COG5757)
